superpathway of polyamine biosynthesis

Organism: Ricinus communis
Source: CastorbeanCyc enzyme list, placed on PMN pathways by enzyme name (computationally predicted pathway/genome database)

Identifier: PWYQT-94
Pathway class: Amide, Amidine, Amine, and Polyamine Biosynthesis
Sub-pathways: spermine biosynthesis; spermidine biosynthesis I
Linked pathways: L-arginine -> urea cycle -> L-arginine biosynthesis II (acetyl cycle)
Evidence in the reference record: computational

Summary (from the reference record of this pathway):
General Information: The polyamines (the most common of which are putrescine, spermidine and spermine) are a group of positively charged organic polycations that are involved in many biological processes, including binding to nucleic acids, stabilizing membranes, and stimulating several enzymes. In plants, polyamines have been involved in senescence and morphogenesis [PMID 11537482]. Their specific molecular functions in vivo are however not yet fully understood. putrescine and spermidine are found in all life forms, and spermine is found mostly in eukaryotes. putrescine is formed from L-arginine by arginine decarboxylase (ADC) (this pathway or, putatively, via putrescine biosynthesis I). [Note: putrescine can also be formed directly from L-ornithine by ornithine decarboxylase (ODC; EC 4.1.1.7). However, it has been shown in the literature that Arabidopsis thaliana most likely lacks enzymes catalyzing reaction EC 4.1.1.17 [PMID 11576438] (but is present in other plant species).] There are two flavors of the ADC pathway. In both cases L-arginine is first converted to agmatine by a biosynthetic arginine decarboxylase. However, in enterobacteria and mycobacteria agmatine is converted directly to putrescine by the enzyme agmatinase (this pathway), while in higher plants, Pseudomonas spp., Aeromonas spp., and lactic bacteria, agmatine is first hydrolyzed by agmatine deiminase into N-carbamoylputrescine and ammonia, and putrescine is formed by removal of the ureido group from N-carbamoylputrescine by the enzyme N-carbamoylputrescine amidohydrolase (this pathway). spermidine and spermine are formed by the addition of a propylamine moiety to putrescine and spermidine, catalyzed by aminopropyltransferases termed spermidine and spermine synthase, respectively. The propylamine group is transferred from S-adenosyl 3-(methylthio)propylamine, which is produced by the action of the pyruvoyl-containing enzyme adenosylmethionine decarboxylase. The other product of the aminopropyltransferase reaction is S-methyl-5'-thioadenosine (MTA), which is recycled back to L-methionine. Although, in Arabidopsis, several enzyme have been predicted to have agmanitase activity, allowing the direct conversion of agmatine into putrescine, their activity remains to be confirmed.

Steps:
1. H2O + agmatine => ammonium + N-carbamoylputrescine (EC 3.5.3.12; AGMATINE-DEIMINASE-RXN)
   enzyme: agmatine deaminase, encoded by 30174.T000442
2. 2 H+ + N-carbamoylputrescine + H2O => putrescine + CO2 + ammonium (EC 3.5.1.53; N-CARBAMOYLPUTRESCINE-AMIDASE-RXN)
   enzyme: N-carbamoylputrescine amidohydrolase, encoded by 30055.T000047
[spermidine biosynthesis I]
3. S-adenosyl-L-methionine + H+ => S-adenosyl 3-(methylsulfanyl)propylamine + CO2 (EC 4.1.1.50; SAMDECARB-RXN)
   enzyme: S-adenosylmethionine decarboxylase, encoded by 27772.T000002, 30138.T000022, 29673.T000003, 29726.T000050
4. putrescine + S-adenosyl 3-(methylsulfanyl)propylamine => H+ + spermidine + S-methyl-5'-thioadenosine (EC 2.5.1.16; SPERMIDINESYN-RXN)
   enzyme: spermidine synthase, encoded by 28610.T000001, 30147.T000247, 30160.T000007
[spermine biosynthesis]
5. spermidine + S-adenosyl 3-(methylsulfanyl)propylamine => H+ + spermine + S-methyl-5'-thioadenosine (EC 2.5.1.22; SPERMINE-SYNTHASE-RXN)
   enzyme: spermine synthase, encoded by 30169.T000293
   follows step 3

Genes (10): 30174.T000442, 30055.T000047, 27772.T000002, 30138.T000022, 29673.T000003, 29726.T000050, 28610.T000001, 30147.T000247, 30160.T000007, 30169.T000293
